Organism: Oryza sativa ssp. japonica
Source: MapMan bin assignment (PLAZA 5.0)

Genes assigned to this bin (1):
- LOC4334895 (eukaryotic translation initiation factor 3 subunit M)

MapMan bin: Protein biosynthesis > translation initiation > Pre-Initiation Complex (PIC) module > eIF3 mRNA-to-PIC binding complex > component eIF3m
Identifier: 17.4.1.3.13
Parent bin: Protein biosynthesis > translation initiation > Pre-Initiation Complex (PIC) module > eIF3 mRNA-to-PIC binding complex
